Organism: Lactuca sativa
Source: MapMan bin assignment (PLAZA 5.0)

Genes assigned to this bin (1):
- Lsat_1_v5_gn_7_51941

MapMan bin: Protein modification > lipidation > glycophosphatidylinositol (GPI) anchor addition > GPI pre-assembly > mannosyltransferase-III (PIG-B)
Identifier: 18.3.4.1.5
Parent bin: Protein modification > lipidation > glycophosphatidylinositol (GPI) anchor addition > GPI pre-assembly
